MapMan bin: Secondary metabolism > terpenoids > carotenoid biosynthesis > xanthophylls > carotenoid hydroxylase activities > carotenoid hydroxylase
Species: Brassica napus
Database: MapMan bin assignment (PLAZA 5.0)
Identifier: 9.1.6.2.1.4
Parent bin: Secondary metabolism > terpenoids > carotenoid biosynthesis > xanthophylls > carotenoid hydroxylase activities

Genes assigned to this bin (1):
- A08p11660
